Organism: Pseudohaliea rubra DSM 19751. Proteins placed by automatic annotation (unreviewed entries).

Member: enoyl-[acyl-carrier-protein] reductase (NADH) (EC 1.3.1.9); trans-2-enoyl-CoA reductase (NAD(+)) (EC 1.3.1.44). Genes: fabV (HRUBRA_00629, A0A095XYB5)
  a 2,3-saturated acyl-[ACP] + NAD(+) = a (2E)-enoyl-[ACP] + NADH + H(+) [RHEA:10240]
  a 2,3-saturated acyl-CoA + NAD(+) = a (2E)-enoyl-CoA + NADH + H(+) [RHEA:18177]
Member: 3-hydroxyacyl-[acyl-carrier-protein] dehydratase (EC 4.2.1.59); trans-2-decenoyl-[acyl-carrier-protein] isomerase (EC 5.3.3.14). Genes: fabA (HRUBRA_02497, A0A095XTH5)
  a (3R)-hydroxyacyl-[ACP] = a (2E)-enoyl-[ACP] + H2O [RHEA:13097]
  (3R)-hydroxydecanoyl-[ACP] = (2E)-decenoyl-[ACP] + H2O [RHEA:41860]
  (2E)-decenoyl-[ACP] = (3Z)-decenoyl-[ACP] [RHEA:23568]
Member: 3-oxoacyl-[acyl-carrier-protein] reductase (EC 1.1.1.100). Genes: HRUBRA_01963 (A0A095WYA5)
  a (3R)-hydroxyacyl-[ACP] + NADP(+) = a 3-oxoacyl-[ACP] + NADPH + H(+) [RHEA:17397]
Member: beta-ketoacyl-[acyl-carrier-protein] synthase I (EC 2.3.1.41). Genes: HRUBRA_02496 (A0A095VNK3)
  a fatty acyl-[ACP] + malonyl-[ACP] + H(+) = a 3-oxoacyl-[ACP] + holo-[ACP] + CO2 [RHEA:22836]
  (3Z)-decenoyl-[ACP] + malonyl-[ACP] + H(+) = 3-oxo-(5Z)-dodecenoyl-[ACP] + holo-[ACP] + CO2 [RHEA:54940]
Member: beta-ketoacyl-[acyl-carrier-protein] synthase I (EC 2.3.1.41); beta-ketoacyl-[acyl-carrier-protein] synthase II (EC 2.3.1.179). Genes: HRUBRA_01961 (A0A095VQ83)
  a fatty acyl-[ACP] + malonyl-[ACP] + H(+) = a 3-oxoacyl-[ACP] + holo-[ACP] + CO2 [RHEA:22836]
  (9Z)-hexadecenoyl-[ACP] + malonyl-[ACP] + H(+) = 3-oxo-(11Z)-octadecenoyl-[ACP] + holo-[ACP] + CO2 [RHEA:55040]
Other members. Genes: HRUBRA_02569 (A0A095VMY8), acpP (HRUBRA_01962, A0A095VRA8)

Pathway: fatty acid biosynthesis (lipid metabolism) in Pseudohaliea rubra DSM 19751.
